L-histidine biosynthesis in Corynebacterium phoceense

Class: Amino-acid biosynthesis. Proteins placed by automatic annotation (unreviewed entries).

Sub-pathway: L-histidine from 5-phospho-alpha-D-ribose 1-diphosphate
Step 1 of 9: ATP phosphoribosyltransferase (EC 2.4.2.17). Genes: hisG (EJK80_08965, A0A540R5W5)
  1-(5-phospho-beta-D-ribosyl)-ATP + diphosphate = 5-phospho-alpha-D-ribose 1-diphosphate + ATP [RHEA:18473]
Step 2 of 9: phosphoribosyl-ATP diphosphatase (EC 3.6.1.31). Genes: EJK80_08970 (A0A540R624)
  1-(5-phospho-beta-D-ribosyl)-ATP + H2O = 1-(5-phospho-beta-D-ribosyl)-5'-AMP + diphosphate + H(+) [RHEA:22828]
Step 3 of 9: phosphoribosyl-AMP cyclohydrolase (EC 3.5.4.19); phosphoribosyl-ATP diphosphatase (EC 3.6.1.31). Genes: hisI (EJK80_00660, A0A540RA66)
  1-(5-phospho-beta-D-ribosyl)-5'-AMP + H2O = 1-(5-phospho-beta-D-ribosyl)-5-[(5-phospho-beta-D-ribosylamino)methylideneamino]imidazole-4-carboxamide [RHEA:20049]
  1-(5-phospho-beta-D-ribosyl)-ATP + H2O = 1-(5-phospho-beta-D-ribosyl)-5'-AMP + diphosphate + H(+) [RHEA:22828]
Step 4 of 9: 1-(5-phosphoribosyl)-5-[(5-phosphoribosylamino)methylideneamino]imidazole-4-carboxamide isomerase (EC 5.3.1.16). Genes: priA (EJK80_00675, A0A540RA67)
  1-(5-phospho-beta-D-ribosyl)-5-[(5-phospho-beta-D-ribosylamino)methylideneamino]imidazole-4-carboxamide = 5-[(5-phospho-1-deoxy-D-ribulos-1-ylimino)methylamino]-1-(5-phospho-beta-D-ribosyl)imidazole-4-carboxamide [RHEA:15469]
Step 5 of 9: imidazole glycerol-phosphate synthase (EC 4.3.2.10). Genes: hisF (EJK80_00665, A0A540RA89)
  5-[(5-phospho-1-deoxy-D-ribulos-1-ylimino)methylamino]-1-(5-phospho-beta-D-ribosyl)imidazole-4-carboxamide + L-glutamine = D-erythro-1-(imidazol-4-yl)glycerol 3-phosphate + 5-amino-1-(5-phospho-beta-D-ribosyl)imidazole-4-carboxamide + L-glutamate + H(+) [RHEA:24793]
Step 5 of 9: imidazole glycerol-phosphate synthase (EC 4.3.2.10); glutaminase (EC 3.5.1.2). Genes: hisH (EJK80_00680, A0A540RA64)
  5-[(5-phospho-1-deoxy-D-ribulos-1-ylimino)methylamino]-1-(5-phospho-beta-D-ribosyl)imidazole-4-carboxamide + L-glutamine = D-erythro-1-(imidazol-4-yl)glycerol 3-phosphate + 5-amino-1-(5-phospho-beta-D-ribosyl)imidazole-4-carboxamide + L-glutamate + H(+) [RHEA:24793]
  L-glutamine + H2O = L-glutamate + NH4(+) [RHEA:15889]
Step 6 of 9: imidazoleglycerol-phosphate dehydratase (EC 4.2.1.19). Genes: hisB (EJK80_00690, A0A540RAI4)
  D-erythro-1-(imidazol-4-yl)glycerol 3-phosphate = 3-(imidazol-4-yl)-2-oxopropyl phosphate + H2O [RHEA:11040]
Step 7 of 9: histidinol-phosphate transaminase (EC 2.6.1.9). Genes: hisC (EJK80_00695, A0A540RA74)
  L-histidinol phosphate + 2-oxoglutarate = 3-(imidazol-4-yl)-2-oxopropyl phosphate + L-glutamate [RHEA:23744]
Step 8 of 9: histidinol-phosphatase (EC 3.1.3.15); inositol-phosphate phosphatase (EC 3.1.3.25). Genes: hisN (EJK80_12515, A0A540R3Y8)
  L-histidinol phosphate + H2O = L-histidinol + phosphate [RHEA:14465]
  a myo-inositol phosphate + H2O = myo-inositol + phosphate [RHEA:24056]
Step 9 of 9: histidinol dehydrogenase (EC 1.1.1.23). Genes: hisD (EJK80_00700, A0A540RAJ1)
  L-histidinol + 2 NAD(+) + H2O = L-histidine + 2 NADH + 3 H(+) [RHEA:20641]
